Xylan degradation in Aspergillus uvarum CBS 121591

Class: Glycan degradation. Proteins placed by automatic annotation (unreviewed entries).

Other members. Genes: BO82DRAFT_396820 (A0A319BSM1), BO82DRAFT_342045 (A0A319C3F7), BO82DRAFT_394493 (A0A319C437), BO82DRAFT_381449 (A0A319CJN3), BO82DRAFT_271650 (A0A319CRL5), BO82DRAFT_431117 (A0A319DVN9)
